Organism: Roseovarius spongiae. Proteins placed by automatic annotation (unreviewed entries).

Sub-pathway: UMP from uracil
Step 1 of 1: uracil phosphoribosyltransferase (EC 2.4.2.9). Genes: upp (D6850_03220, A0A3A8B6E0)
  UMP + diphosphate = 5-phospho-alpha-D-ribose 1-diphosphate + uracil [RHEA:13017]

Pathway: UMP biosynthesis via salvage pathway (pyrimidine metabolism) in Roseovarius spongiae.
